Chromatin organisation > post-translational histone modification > histone lysine methylation > class-I histone methyltransferase activities > PRC2 histone methylation complex > VRN/FIS/EMF core subcomplexes
Helianthus annuus, MapMan bin assignment (PLAZA 5.0)

Identifier: 12.3.3.2.1.1
Parent bin: Chromatin organisation > post-translational histone modification > histone lysine methylation > class-I histone methyltransferase activities > PRC2 histone methylation complex
Child terms with annotated genes: Chromatin organisation > post-translational histone modification > histone lysine methylation > class-I histone methyltransferase activities > PRC2 histone methylation complex > VRN/FIS/EMF core subcomplexes > component MSI1 (2); Chromatin organisation > post-translational histone modification > histone lysine methylation > class-I histone methyltransferase activities > PRC2 histone methylation complex > VRN/FIS/EMF core subcomplexes > component FIE (2); Chromatin organisation > post-translational histone modification > histone lysine methylation > class-I histone methyltransferase activities > PRC2 histone methylation complex > VRN/FIS/EMF core subcomplexes > component EMF2/VRN2/FIS2 (6); Chromatin organisation > post-translational histone modification > histone lysine methylation > class-I histone methyltransferase activities > PRC2 histone methylation complex > VRN/FIS/EMF core subcomplexes > catalytic component CLF/SWN/MEA (4)

Chromatin organisation > post-translational histone modification > histone lysine methylation > class-I histone methyltransferase activities > PRC2 histone methylation complex > VRN/FIS/EMF core subcomplexes > component MSI1 (2):
- HanXRQChr01g0021821
- HanXRQChr02g0058821

Chromatin organisation > post-translational histone modification > histone lysine methylation > class-I histone methyltransferase activities > PRC2 histone methylation complex > VRN/FIS/EMF core subcomplexes > component FIE (2):
- HanXRQChr15g0495681
- HanXRQChr11g0332981

Chromatin organisation > post-translational histone modification > histone lysine methylation > class-I histone methyltransferase activities > PRC2 histone methylation complex > VRN/FIS/EMF core subcomplexes > component EMF2/VRN2/FIS2 (6):
HanXRQChr14g0461041, HanXRQChr14g0461151, HanXRQChr14g0461141, HanXRQChr04g0111051, HanXRQChr08g0222791, HanXRQChr04g0111961

Chromatin organisation > post-translational histone modification > histone lysine methylation > class-I histone methyltransferase activities > PRC2 histone methylation complex > VRN/FIS/EMF core subcomplexes > catalytic component CLF/SWN/MEA (4):
- HanXRQChr04g0106141
- HanXRQChr09g0263611
- HanXRQChr14g0448991
- HanXRQChr14g0449011
